Organism: Flammeovirga pectinis. Proteins placed by automatic annotation (unreviewed entries).

Sub-pathway: GDP-L-fucose from GDP-alpha-D-mannose
Step 2 of 2: GDP-L-fucose synthase (EC 1.1.1.271). Genes: fcl (EI427_04635, A0A3Q9FJI1), fcl (EI427_04615, A0A3Q9FMD7)
  GDP-beta-L-fucose + NADP(+) = GDP-4-dehydro-alpha-D-rhamnose + NADPH + H(+) [RHEA:18885]

Pathway: GDP-L-fucose biosynthesis via de novo pathway (nucleotide-sugar biosynthesis) in Flammeovirga pectinis.
